One subsystem of EMBL GEMs Tolumonas auensis DSM 9187, a genome-scale metabolic model of Tolumonas auensis DSM 9187: 116 reactions and 120 genes.
The model file names no subsystems; reactions are grouped by the subsystem or pathway that their identifiers have in BiGG, VMH, KEGG or MetaCyc, so a group may be only a fragment of its pathway.

- (S)-Propane-1,2-diol [extracellular space] <-> (S)-Propane-1,2-diol [cytosol]. S-Propane-1,2-diol facilitated transport, encoded by WP_015878764.1.
- (S)-Propane-1,2-diol -> H2O + Propanal in the cytosol. Propanediol dehydratase (EC 4.2.1.28), encoded by WP_015878767.1 and WP_015878768.1 and WP_015878769.1.
- H+ + NADH + 2-Dehydro-D-gluconate -> D-Gluconate + NAD+ in the cytosol. 2-dehydro-D-gluconate reductase (NADH), encoded by WP_015878861.1.
- 5-Dehydro-D-gluconate + H+ + NADPH <-> D-Gluconate + NADP+ in the cytosol. 5-dehydro-D-gluconate reductase (EC 1.1.1.69), encoded by WP_012728453.1.
- ATP + D-Gluconate -> 6-Phospho-D-gluconate + ADP + H+ in the cytosol. Gluconokinase (EC 2.7.1.12), encoded by WP_012728456.1 or WP_012729005.1.
- H+ + NADPH + 2-Dehydro-D-gluconate -> D-Gluconate + NADP+ in the cytosol. 2-dehydro-D-gluconate reductase (NADPH) (EC 1.1.1.215), encoded by WP_015878861.1.
- H2O + 2-Hydroxyhepta-2-4-dienedioate -> 2,4-Dihydroxyhept-2-enedioate in the cytosol. 2hh24dd hydratase, encoded by WP_012728805.1.
- 2,4-Dihydroxyhept-2-enedioate -> Pyruvate + Succinic semialdehyde in the cytosol. 2,4-dihydroxyhept-2-ene-1,7-dioic acid aldolase (EC 4.1.2.52), no gene assigned.
- D-Ribulose 5-phosphate <-> D-Arabinose 5-phosphate in the cytosol. Arabinose-5-phosphate isomerase (EC 5.3.1.13), encoded by WP_015878958.1 or WP_015879971.1.
- 1,4-alpha-D-glucan -> Maltohexaose in the cytosol. Alpha-amylase, no gene assigned.
- Maltose + Maltohexaose -> D-Glucose + Maltoheptaose in the cytosol. Amylomaltase (maltohexaose) (EC 2.4.1.25), encoded by WP_012728273.1.
- H2O + Maltoheptaose -> D-Glucose + Maltohexaose in the cytosol. Maltodextrin glucosidase (maltoheptaose) (EC 3.2.1.20), encoded by WP_012729449.1 or WP_015879926.1.
- H2O + Maltohexaose -> D-Glucose + Maltopentaose in the cytosol. Maltodextrin glucosidase (maltohexaose) (EC 3.2.1.20), encoded by WP_012729449.1 or WP_015879926.1.
- Maltose + Maltopentaose -> D-Glucose + Maltohexaose in the cytosol. Amylomaltase (maltopentaose) (EC 2.4.1.25), encoded by WP_012728273.1.
- Maltohexaose + Phosphate <-> D-Glucose 1-phosphate + Maltopentaose in the cytosol. Maltodextrin phosphorylase (maltohexaose) (EC 2.4.1.1), encoded by WP_012728274.1.
- Maltopentaose + Phosphate <-> D-Glucose 1-phosphate + Maltotetraose in the cytosol. Maltodextrin phosphorylase (maltopentaose) (EC 2.4.1.1), encoded by WP_012728274.1.
- Maltoheptaose + Phosphate <-> D-Glucose 1-phosphate + Maltohexaose in the cytosol. Maltodextrin phosphorylase (maltoheptaose) (EC 2.4.1.1), encoded by WP_012728274.1.
- D-Glucose 1-phosphate <-> D-Glucose 6-phosphate in the cytosol. Phosphoglucomutase (EC 5.4.2.5), encoded by WP_012728301.1 or WP_012729089.1 or WP_015879216.1 or WP_015879662.1.
- Alpha-D-Galactose 1-phosphate + UDPglucose <-> D-Glucose 1-phosphate + UDPgalactose in the cytosol. UDPglucose--hexose-1-phosphate uridylyltransferase (EC 2.7.7.12), encoded by WP_015879677.1.
- UDPglucose <-> UDPgalactose in the cytosol. UDPglucose 4-epimerase (EC 5.1.3.2), encoded by WP_015878731.1 or WP_015879123.1 or WP_015879678.1.
- Maltose + Maltotetraose -> D-Glucose + Maltopentaose in the cytosol. Amylomaltase (maltotetraose) (EC 2.4.1.25), encoded by WP_012728273.1.
- H2O + Maltopentaose -> D-Glucose + Maltotetraose in the cytosol. Maltodextrin glucosidase (maltopentaose) (EC 3.2.1.74), encoded by WP_012729449.1 or WP_015879926.1.
- H2O + Maltotetraose -> D-Glucose + Maltotriose in the cytosol. Maltodextrin glucosidase (maltotetraose), encoded by WP_012729449.1 or WP_015879926.1.
- Maltose + Maltotriose -> D-Glucose + Maltotetraose in the cytosol. Amylomaltase (maltotriose) (EC 2.4.1.25), encoded by WP_012728273.1.
- H2O + Maltotriose -> D-Glucose + Maltose in the cytosol. Maltodextrin glucosidase (maltotriose) (EC 3.2.1.20), encoded by WP_012729449.1 or WP_015879926.1.
- Trehalose <-> Maltose in the cytosol. Maltose trehalose isomerase (EC 5.4.99.16), encoded by WP_012729554.1.
- 1,4-alpha-D-glucan -> Maltohexaose in the periplasm. Alpha-amylase (periplasm), encoded by WP_012728876.1.
- Arbutin 6-phosphate + H2O -> D-Glucose 6-phosphate + Hydroquinone in the cytosol. Arbutin 6-phosphate glucohydrolase (EC 3.2.1.86), encoded by WP_012729319.1 or WP_015878568.1 or WP_015880142.1.
- N-acetylmuramate 6-phosphate + H2O -> N-Acetyl-D-glucosamine 6-phosphate + D-Lactate in the cytosol. N-acetylmuramate 6-phosphate hydrolase (EC 4.2.1.126), no gene assigned.
- N-Acetyl-D-glucosamine 6-phosphate + H2O -> Acetate + D-Glucosamine 6-phosphate in the cytosol. N-acetylglucosamine-6-phosphate deacetylase (EC 3.5.1.25), encoded by WP_015879204.1.
- D-Glucosamine 6-phosphate + H2O -> D-Fructose 6-phosphate + Ammonium in the cytosol. Glucosamine-6-phosphate deaminase (EC 3.5.99.6), encoded by WP_015879203.1.
- Allulose 6-phosphate <-> D-Fructose 6-phosphate in the cytosol. Allulose 6-phosphate epimerase (EC 5.1.3, 5.1.3.-), encoded by WP_015879038.1.
- D-Fructose 6-phosphate + H2O -> D-Fructose + Phosphate in the cytosol. D-fructose 6-phosphate phosphatase, encoded by WP_041609538.1.
- ATP + D-Fructose -> ADP + D-Fructose 6-phosphate + H+ in the cytosol. Hexokinase (D-fructose:ATP) (EC 2.7.1.4), encoded by WP_012728276.1 or WP_012729237.1.
- D-Mannitol 1-phosphate + NAD+ <-> D-Fructose 6-phosphate + H+ + NADH in the cytosol. Mannitol-1-phosphate 5-dehydrogenase (EC 1.1.1.17), encoded by WP_012728513.1.
- D-Mannose 6-phosphate <-> D-Fructose 6-phosphate in the cytosol. Mannose-6-phosphate isomerase (EC 5.3.1.8), encoded by WP_041609891.1.
- NAD+ + D-Sorbitol 6-phosphate <-> D-Fructose 6-phosphate + H+ + NADH in the cytosol. Sorbitol-6-phosphate dehydrogenase (EC 1.1.1.140), encoded by WP_012728474.1.
- D-Glyceraldehyde + H+ + NADH <-> Glycerol + NAD+ in the cytosol. Alcohol dehydrogenase (glycerol) (EC 1.1.1.72), encoded by WP_012729271.1 or WP_015879916.1.
- Glycerol + NAD+ -> Dihydroxyacetone + H+ + NADH in the cytosol. Glycerol dehydrogenase (EC 1.1.1.6), encoded by WP_015878963.1.
- ATP + Glycerol -> ADP + Glycerol 3-phosphate + H+ in the cytosol. Glycerol kinase (EC 2.7.1.30), encoded by WP_015878910.1 or WP_041609432.1.
- Glycerol 3-phosphate + NADP+ <-> Dihydroxyacetone phosphate + H+ + NADPH in the cytosol. Glycerol-3-phosphate dehydrogenase (NADP) (EC 1.1.1.94), encoded by WP_012728737.1.
- Dihydroxyacetone phosphate + H2O -> Dihydroxyacetone + Phosphate in the cytosol. Alkaline phosphatase (EC 3.1.3.2), encoded by WP_015880095.1 or WP_041609562.1.
- L-Rhamnulose 1-phosphate <-> Dihydroxyacetone phosphate + L-Lactaldehyde in the cytosol. Rhamnulose-1-phosphate aldolase (EC 4.1.2.19), encoded by WP_012729260.1.
- D-Tagatose 1,6-biphosphate <-> Dihydroxyacetone phosphate + Glyceraldehyde 3-phosphate in the cytosol. Tagatose-bisphosphate aldolase (EC 4.1.2.40), no gene assigned.
- H2O + L-Lactaldehyde + NAD+ -> 2 H+ + L-Lactate + NADH in the cytosol. Lactaldehyde dehydrogenase (EC 1.2.1.22), encoded by WP_015879243.1.
- Glycerol 3-phosphate + H2O -> Glycerol + Phosphate in the cytosol. Glycerol-3-phosphatase (EC 3.1.3.21), encoded by WP_015879415.1 or WP_041609538.1.
- NAD+ + Butanol <-> Butanal + H+ + NADH in the cytosol. Alcohol dehydrogenase (butanol) (EC 1.1.1, 1.1.1.-), encoded by WP_012729271.1.
- D-Allose + ATP -> ADP + D-Allose 6-phosphate + H+ in the cytosol. Allose kinase (EC 2.7.1.55), encoded by WP_015879037.1.
- D-Allose 6-phosphate <-> Allulose 6-phosphate in the cytosol. Allose 6-phosphate isomerase (EC 5.3.1.6), encoded by WP_015879046.1 or WP_015880195.1.
- Allantoate + 2 H+ + 2 H2O -> CO2 + 2 Ammonium + (-)-Ureidoglycolate in the cytosol. Allantoate amidohydrolase (EC 3.5.3.9), encoded by WP_015879021.1.
- D-Altronate -> 2-Dehydro-3-deoxy-D-gluconate + H2O in the cytosol. Altronate hydrolase (EC 4.2.1.7), encoded by WP_015880065.1.
- 2-Dehydro-3-deoxy-D-gluconate + ATP -> 2-Dehydro-3-deoxy-D-gluconate 6-phosphate + ADP + H+ in the cytosol. 2-dehydro-3-deoxygluconokinase (EC 2.7.1.45), encoded by WP_015880084.1.
- D Arabinose <-> D-Ribulose in the cytosol. L-fucose isomerase (EC 5.3.1.3), encoded by WP_083757798.1.
- L-Arabinose <-> L-Ribulose in the cytosol. L-arabinose isomerase (EC 5.3.1.4), encoded by WP_015879229.1.
- ATP + L-Ribulose -> ADP + H+ + L-Ribulose 5-phosphate in the cytosol. L-ribulokinase (L-ribulose) (EC 2.7.1.16), encoded by WP_015879227.1.
- L-Ribulose 5-phosphate <-> D-Xylulose 5-phosphate in the cytosol. L-ribulose-phosphate 4-epimerase (EC 5.1.3.4), encoded by WP_015879228.1 or WP_015880106.1.
- L-Arginine + H2O -> L-Citrulline + Ammonium in the cytosol. Arginine deiminase (EC 3.5.3.6), encoded by WP_015879508.1.
- L-ascorbate-6-phosphate + H2O -> 3-keto-L-gulonate-6-phosphate + H+ in the cytosol. L-ascorbate 6-phosphate lactonase (EC 3.1.1.-), encoded by WP_015880103.1.
- 3-keto-L-gulonate-6-phosphate + H+ -> CO2 + L-Xylulose 5-phosphate in the cytosol. 3-keto-L-gulonate 6-phosphate decarboxylase (EC 4.1.1.85), encoded by WP_015880107.1.
- L-Xylulose 5-phosphate -> L-Ribulose 5-phosphate in the cytosol. L-xylulose 5-phosphate 3-epimerase (EC 5.1.3.22), encoded by WP_015879228.1 or WP_015880101.1.
- H2O + 6pgg c -> D-Glucose 6-phosphate + D-Glucose in the cytosol. 6-phospho-beta-glucosidase, encoded by WP_012729319.1 or WP_015880142.1.
- H2O + Cyclic diguanosine monophosphate -> H+ + 5-Phosphoguanylyl(3->5)guanosine in the cytosol. 3,5-cyclic-nucleotide phosphodiesterase, encoded by WP_012728585.1 or WP_012728684.1 or WP_012728707.1 or WP_015878605.1 or WP_015879154.1 or WP_015879393.1 or WP_015880149.1.
- Diacetylchitobiose-6-phosphate + H2O -> N-Acetyl-D-glucosamine + N-Acetyl-D-glucosamine 6-phosphate in the cytosol. Diacetylchitobiose-6-phosphate hydrolase, no gene assigned.
- D-tartrate -> H2O + Oxaloacetate in the cytosol. D(-)-tartrate dehydratase (EC 4.2.1.81), encoded by WP_015879595.1.
- H2O + Sucrose 6-phosphate -> D-Fructose + D-Glucose 6-phosphate in the cytosol. Beta-fructofuranosidase (EC 3.2.1.26), encoded by WP_012729041.1 or WP_015878745.1.
- ATP + D-Fructose 1-phosphate -> ADP + D-Fructose 1,6-bisphosphate + H+ in the cytosol. Fructose-1-phosphate kinase (EC 2.7.1.56), encoded by WP_012728516.1.
- Glycerol 2-phosphate + H2O -> Glycerol + Phosphate in the cytosol. Glycerol-2-phosphate phosphatase (EC 3.1.3.19), encoded by WP_015879143.1.
- D-Galactarate -> 5-Dehydro-4-deoxy-D-glucarate + H2O in the cytosol. Galactarate dehydratase (EC 4.2.1.42), encoded by WP_015879628.1.
- 5-Dehydro-4-deoxy-D-glucarate -> 2-Hydroxy-3-oxopropanoate + Pyruvate in the cytosol. 5-dehydro-4-deoxyglucarate aldolase (EC 4.1.2.20), encoded by WP_015879624.1.
- 2-Hydroxy-3-oxopropanoate + H+ + NADH <-> (R)-Glycerate + NAD+ in the cytosol. Tartronate semialdehyde reductase (EC 1.1.1.60), encoded by WP_015879623.1 or WP_041609903.1.
- Beta D-Galactose -> D-Galactose in the periplasm. Aldose-1-epimerase (EC 5.1.3.3), encoded by WP_012728575.1 or WP_015879675.1.
- H2O + Melibiose -> D-Galactose + D-Glucose in the cytosol. A-galactosidase (melibiose) (EC 3.2.1.22), encoded by WP_015879184.1 or WP_015879191.1 or WP_015879926.1.
- ATP + D-Galactose <-> ADP + Alpha-D-Galactose 1-phosphate + H+ in the cytosol. Galactokinase (EC 2.7.1.6), encoded by WP_015879676.1.
- D-Glucarate -> 5-Dehydro-4-deoxy-D-glucarate + H2O in the cytosol. Glucarate dehydratase (EC 4.2.1.40), encoded by WP_015879625.1 or WP_015879626.1.
- D-Glucuronate <-> D-Fructuronate in the cytosol. Glucuronate isomerase (D-glucuronate) (EC 5.3.1.12), encoded by WP_015880063.1.
- D-Mannonate + NAD+ <-> D-Fructuronate + H+ + NADH in the cytosol. Mannonate oxidoreductase (EC 1.1.1.57), encoded by WP_015879923.1.
- D-Galacturonate <-> D-Tagaturonate in the cytosol. Glucuronate isomerase (D-galacturonate) (EC 5.3.1.12), encoded by WP_015880063.1.
- D-Altronate + NAD+ <-> H+ + NADH + D-Tagaturonate in the cytosol. Tagaturonate reductase (EC 1.1.1.58), encoded by WP_015880064.1.
- H+ + Hydroxypyruvate + NADH -> (R)-Glycerate + NAD+ in the cytosol. Hydroxypyruvate reductase (NADH) (EC 1.1.1.81), encoded by WP_012728870.1 or WP_015878860.1 or WP_015878861.1.
- H+ + Hydroxypyruvate + NADPH -> (R)-Glycerate + NADP+ in the cytosol. Hydroxypyruvate reductase (NADPH) (EC 1.1.1.81), encoded by WP_012728870.1 or WP_015878861.1.
- 5-Dehydro-D-gluconate + H+ + NADH <-> L-Idonate + NAD+ in the cytosol. L-idonate 5-dehydrogenase (EC 1.1.1.366), encoded by WP_012728452.1.
- 5-Dehydro-D-gluconate + H+ + NADPH -> L-Idonate + NADP+ in the cytosol. L-indonate 5-dehydrogenase (NADP) (EC 1.1.1.264), encoded by WP_012728452.1.
- Myo-Inositol + NADP+ <-> H+ + NADPH + 2-Inosose in the cytosol. Ketoinositol reductase, encoded by WP_012729532.1.
- H2O + Lactose -> D-Galactose + D-Glucose in the cytosol. B-galactosidase (EC 3.2.1.23), encoded by WP_015879948.1.
- H2O + Lactose -> D-Galactose + D-Glucose in the periplasm. B-galactosidase (EC 3.2.1.23), encoded by WP_015878889.1.
- L-Lyxose -> L-Xylulose in the cytosol. Lyxose isomerase (EC 5.3.1.-), encoded by WP_012729268.1.
- ATP + L-Xylulose -> ADP + H+ + L-Xylulose 5-phosphate in the cytosol. L-xylulokinase (EC 2.7.1.53), encoded by WP_015879227.1.
- D-Malate + NAD+ -> CO2 + NADH + Pyruvate in the cytosol. Malate decarboxylating oxidoreductase (decarboxylating) (EC 1.1.1.83), no gene assigned.
- 2-Methylcitrate -> Cis-2-Methylaconitate + H2O in the cytosol. 2-methylcitrate dehydratase (EC 4.2.1.79), no gene assigned.
- Cis-2-Methylaconitate + H2O <-> Methylisocitrate in the cytosol. 2-methylisocitrate dehydratase (EC 4.2.1.99), encoded by WP_015879605.1.
- D-Mannonate -> 2-Dehydro-3-deoxy-D-gluconate + H2O in the cytosol. D-mannonate hydrolyase (EC 4.2.1.8), encoded by WP_015879924.1.
- 2-Oxobutanoate + CoA -> Formate + Propanoyl-CoA in the cytosol. 2-Oxobutanoate formate lyase (EC 2.3.1.54), encoded by WP_012729121.1 or (WP_012729107.1 and WP_012729108.1) or (WP_012729107.1 and WP_012729108.1 and WP_012729121.1).
- Phosphate + Propanoyl-CoA -> CoA + Propanoyl phosphate in the cytosol. Phosphate acetyltransferase (EC 2.3.1.8), encoded by WP_012729104.1.
- ADP + Propanoyl phosphate <-> ATP + Propionate (n-C3:0) in the cytosol. Propionate kinase (EC 2.7.2.15), encoded by WP_015878784.1 or WP_015879521.1.
- ATP + CoA + Propionate (n-C3:0) -> ADP + Phosphate + Propanoyl-CoA in the cytosol. Acetate-CoA ligase (ADP-forming) (EC 6.2.1.13), no gene assigned.
- ATP + D-Tagatose 6-phosphate -> ADP + H+ + D-Tagatose 1,6-biphosphate in the cytosol. Phosphofructokinase (EC 2.7.1.56), encoded by WP_012728516.1 or WP_012728635.1 or WP_015878544.1.
- 2-Phosphoglycolate + H2O -> Glycolate + Phosphate in the cytosol. Phosphoglycolate phosphatase (EC 3.1.3.18), encoded by WP_012728464.1 or WP_015878478.1 or WP_015879655.1.
- D-Mannose 1-phosphate <-> D-Mannose 6-phosphate in the cytosol. Phosphomannomutase (EC 5.4.2.8), encoded by WP_015879116.1.
- H2O + D-Mannose 6-phosphate -> D-Mannose + Phosphate in the cytosol. Mannose 6-phosphate phosphatase, encoded by WP_041609538.1.
- ATP + D-Mannose -> ADP + H+ + D-Mannose 6-phosphate in the cytosol. Hexokinase (D-mannose:ATP) (EC 2.7.1.7), no gene assigned.
- Alpha-D-Ribose 1-phosphate <-> Alpha-D-Ribose 5-phosphate in the cytosol. Phosphopentomutase (EC 5.4.2, 5.4.2.2, 5.4.2.7), encoded by WP_015879641.1.
- H2O + Alpha-D-Ribose 5-phosphate -> Phosphate + D-Ribose in the cytosol. Ribose 5-phosphate phosphatase, encoded by WP_041609538.1.
- ATP + D-Ribose -> ADP + H+ + Alpha-D-Ribose 5-phosphate in the cytosol. Ribokinase (EC 2.7.1.15), encoded by WP_012728278.1 or WP_012728803.1.
- 2-Deoxy-D-ribose 1-phosphate <-> 2-Deoxy-D-ribose 5-phosphate in the cytosol. Phosphopentomutase 2 (deoxyribose) (EC 5.4.2.7), encoded by WP_015879641.1.
- 2-Deoxy-D-ribose 5-phosphate -> Acetaldehyde + Glyceraldehyde 3-phosphate in the cytosol. Deoxyribose-phosphate aldolase (EC 4.1.2.4), encoded by WP_015879643.1.
- L-Rhamnose <-> L-Rhamnulose in the cytosol. L-rhamnose isomerase (EC 5.3.1.14), encoded by WP_012729268.1.
- ATP + L-Rhamnulose -> ADP + H+ + L-Rhamnulose 1-phosphate in the cytosol. Rhamnulokinase (EC 2.7.1.5), encoded by WP_012729269.1.
- H2O + Sucrose -> D-Fructose + D-Glucose in the cytosol. Sucrose hydrolyzing enzyme (EC 3.2.1.48), encoded by WP_012729041.1 or WP_012729449.1 or WP_015878745.1.
- ATP + D-Tagatose-1-phosphate -> ADP + H+ + D-Tagatose 1,6-biphosphate in the cytosol. D Tagatose 1 phosphate kinase, encoded by WP_012728635.1.
- L-tartrate -> H2O + Oxaloacetate in the cytosol. L(+)-tartrate dehydratase (EC 4.2.1.32), encoded by WP_012728641.1 and WP_012728642.1.
- H2O + Alpha,alpha'-Trehalose 6-phosphate -> D-Glucose 6-phosphate + D-Glucose in the cytosol. Trehalose-6-phosphate hydrolase (EC 3.2.1.93), encoded by WP_012728393.1.
- H2O + Alpha,alpha'-Trehalose 6-phosphate -> Phosphate + Trehalose in the cytosol. Trehalose-phosphatase (EC 3.1.3.12), encoded by WP_015879521.1.
- H2O + UDPgalactose -> Alpha-D-Galactose 1-phosphate + 2 H+ + UMP in the periplasm. UDPgalactose pyrophosphohydrolase (EC 3.6.1.45), no gene assigned.
- 3-Methyl-2-oxobutanoate + CoA + Ferredoxin (oxidized form 4:2) <-> CO2 + H+ + Isobutyryl-CoA + Ferredoxin (reduced form 4:2) in the cytosol. 3-methyl-2-oxobutanoate dehydrogenase (ferredoxin), no gene assigned.
- D-Xylose <-> D-Xylulose in the cytosol. Xylose isomerase (EC 5.3.1.5), no gene assigned.
- ATP + D-Xylulose -> ADP + H+ + D-Xylulose 5-phosphate in the cytosol. Xylulokinase (EC 2.7.1.17), encoded by WP_012728281.1 or WP_015879227.1 or WP_015880123.1.

Genes: WP_015878764.1, WP_015878861.1, WP_012728805.1, WP_012728453.1, WP_015878958.1, WP_015879971.1, WP_012728876.1, WP_012729319.1, WP_015878568.1, WP_015880142.1, WP_015879204.1, WP_012729271.1, WP_015879916.1, WP_015880095.1, WP_041609562.1, WP_015879037.1, WP_015879046.1, WP_015880195.1, WP_015879021.1, WP_015879038.1, WP_015880065.1, WP_012728273.1, WP_083757798.1, WP_015879229.1, WP_015879508.1, WP_015880103.1, WP_012728585.1, WP_012728684.1, WP_012728707.1, WP_015878605.1, WP_015879154.1, WP_015879393.1, WP_015880149.1, WP_015880084.1, WP_015879643.1, WP_015879595.1, WP_041609538.1, WP_012729041.1, WP_015878745.1, WP_012728516.1, WP_015879143.1, WP_012728737.1, WP_015879415.1, WP_015879203.1, WP_015879628.1, WP_015879676.1, WP_012728575.1, WP_015879675.1, WP_015879184.1, WP_015879191.1, WP_015879926.1, WP_015879624.1, WP_015879625.1, WP_015879626.1, WP_015878963.1, WP_015878910.1, WP_041609432.1, WP_012728456.1, WP_012729005.1, WP_015880063.1, WP_012728276.1, WP_012729237.1, WP_012728870.1, WP_015878860.1, WP_012728452.1, WP_012729532.1, WP_015880107.1, WP_015879948.1, WP_015878889.1, WP_015879243.1, WP_012729268.1, WP_012728513.1, WP_041609891.1, WP_015879923.1, WP_015879605.1, WP_012729449.1, WP_012728274.1, WP_015879924.1, WP_012729554.1, WP_012729121.1, WP_012729107.1, WP_012729108.1, WP_012728635.1, WP_015878544.1, WP_012728464.1, WP_015878478.1, WP_015879655.1, WP_012728301.1, WP_012729089.1, WP_015879216.1, WP_015879662.1, WP_015879116.1, WP_015878784.1, WP_015879521.1, WP_015878767.1, WP_015878768.1, WP_015878769.1, WP_015879641.1, WP_012729104.1, WP_012728278.1, WP_012728803.1, WP_015879227.1, WP_015879228.1, WP_015880106.1, WP_012729269.1, WP_012729260.1, WP_012728474.1, WP_015880064.1, WP_012728641.1, WP_012728642.1, WP_012728393.1, WP_015879623.1, WP_041609903.1, WP_015878731.1, WP_015879123.1, WP_015879678.1, WP_015879677.1, WP_015880101.1, WP_012728281.1, WP_015880123.1

Subsystem: Alternate Carbon Metabolism